Galactose metabolism in Halobacillus halophilus DSM 2266

Class: Carbohydrate metabolism. Proteins placed by automatic annotation (unreviewed entries).

Member: galactokinase (EC 2.7.1.6). Genes: galK (HBHAL_4535, I0JRV2)
  alpha-D-galactose + ATP = alpha-D-galactose 1-phosphate + ADP + H(+) [RHEA:13553]
Member: UDP-glucose--hexose-1-phosphate uridylyltransferase (EC 2.7.7.12). Genes: galT (HBHAL_4533, I0JRV0)
  alpha-D-galactose 1-phosphate + UDP-alpha-D-glucose = alpha-D-glucose 1-phosphate + UDP-alpha-D-galactose [RHEA:13989]
Member: UDP-glucose 4-epimerase (EC 5.1.3.2). Genes: galE1 (HBHAL_1969, I0JJL2), galE2 (HBHAL_4103, I0JQM5), galE3 (HBHAL_4534, I0JRV1)
  UDP-alpha-D-glucose = UDP-alpha-D-galactose [RHEA:22168]
